A KEGG organism pathway
Organism: Glutamicibacter mishrai (Prokaryotes > Bacteria > Actinomycetota > Glutamicibacter)
Projected from a reference pathway through KEGG orthologs, so not all of it need apply to this organism.
Only part of this genome's gene assignments is listed here.

[Genes]
- NMP99_06680: undecaprenyl/decaprenyl-phosphate alpha-N-acetylglucosaminyl 1-phosphate transferase [K02851; EC 2.7.8.33, 2.7.8.35]

This pathway is O-Antigen repeat unit biosynthesis - Glutamicibacter mishrai.
KEGG pathway gmi00542
Class: Metabolism > Glycan biosynthesis and metabolism
